A KEGG organism pathway
Organism: Felis catus (domestic cat) (Eukaryotes > Animals > Mammals > Carnivora)
Derived from the reference map by orthology, which does not show that the pathway is active here.

Reaction sequence 1:
Step 1: L-Glutamate => 4-Aminobutanoate. L-Glutamate <=> 4-Aminobutanoate + CO2 (R00261, EC 4.1.1.15). Catalysed by glutamate decarboxylase: GAD1 (493699), GAD2 (101082244), 101089901.
Step 2: 4-Aminobutanoate <=> Succinate semialdehyde. 4-Aminobutanoate + 2-Oxoglutarate <=> Succinate semialdehyde + L-Glutamate (R01648, EC 2.6.1.19). Catalysed by 4-aminobutyrate aminotransferase / (S)-3-amino-2-methylpropionate transaminase: ABAT (101089064).
Step 3: Succinate semialdehyde => Succinate. Succinate semialdehyde + NAD+ + H2O <=> Succinate + NADH + H+ (R00713, EC 1.2.1.24). Catalysed by succinate-semialdehyde dehydrogenase: ALDH5A1 (101088238).

Reaction sequence 2 (genes listed for only part of it):
Step 1: Acetyl-CoA <=> Acetoacetyl-CoA. 2 Acetyl-CoA <=> CoA + Acetoacetyl-CoA (R00238, EC 2.3.1.9). Catalysed by acetyl-CoA C-acetyltransferase: ACAT1 (101088778), ACAT2 (101093863).
Step 2: Acetoacetyl-CoA + Acetyl-CoA => (S)-3-Hydroxy-3-methylglutaryl-CoA. (S)-3-Hydroxy-3-methylglutaryl-CoA + CoA <=> Acetyl-CoA + H2O + Acetoacetyl-CoA (R01978, EC 2.3.3.10). Catalysed by hydroxymethylglutaryl-CoA synthase: HMGCS1 (101091999), HMGCS2 (101088768).
Step 3: (S)-3-Hydroxy-3-methylglutaryl-CoA => Acetoacetate + Acetyl-CoA. (S)-3-Hydroxy-3-methylglutaryl-CoA <=> Acetyl-CoA + Acetoacetate (R01360, EC 4.1.3.4). Catalysed by hydroxymethylglutaryl-CoA lyase: HMGCL (101099569), HMGCLL1 (101088750).
Step 4: Acetoacetate <=> (R)-3-Hydroxybutanoate. (R)-3-Hydroxybutanoate + NAD+ <=> Acetoacetate + NADH + H+ (R01361, EC 1.1.1.30). Catalysed by 3-hydroxybutyrate dehydrogenase: BDH1 (101084982).
Step 5: From the product of step 3: Acetoacetate => Acetone. Reaction R01366. No gene is listed for this step.

Further reactions:
- Acetoacetate <=> Acetoacetyl-CoA. Succinyl-CoA + Acetoacetate <=> Succinate + Acetoacetyl-CoA (R00410, EC 2.8.3.5). Catalysed by 3-oxoacid CoA-transferase: OXCT1 (100151771), 101088562, OXCT2 (111561711).
- Acetoacetate => Acetoacetyl-CoA. ATP + Acetoacetate + CoA <=> AMP + Diphosphate + Acetoacetyl-CoA (R01357, EC 6.2.1.16). Catalysed by acetoacetyl-CoA synthetase: AACS (101082951).
- Butanoyl-CoA => Crotonoyl-CoA. Butanoyl-CoA + FAD <=> FADH2 + Crotonoyl-CoA (R01175, EC 1.3.8.1). Catalysed by butyryl-CoA dehydrogenase: ACADS (101082442).
- Butanoic acid => Butanoyl-CoA. ATP + Butanoic acid + CoA <=> AMP + Diphosphate + Butanoyl-CoA (R01176, EC 6.2.1.2). Catalysed by medium-chain acyl-CoA synthetase: 101083228, ACSM5 (101092980), ACSM3 (101082455); medium-chain acyl-CoA ligase / lipoate-activating enzyme: 101083474.
- Crotonoyl-CoA <=> (S)-3-Hydroxybutanoyl-CoA. (S)-3-Hydroxybutanoyl-CoA <=> Crotonoyl-CoA + H2O (R03026, EC 4.2.1.17). Catalysed by enoyl-CoA hydratase: ECHS1 (101089898); enoyl-CoA hydratase / 3-hydroxyacyl-CoA dehydrogenase / 3,2-trans-enoyl-CoA isomerase: EHHADH (101083876); enoyl-CoA hydratase / long-chain 3-hydroxyacyl-CoA dehydrogenase: HADHA (101084701).
- (S)-3-Hydroxybutanoyl-CoA <=> Acetoacetyl-CoA. (S)-3-Hydroxybutanoyl-CoA + NAD+ <=> Acetoacetyl-CoA + NADH + H+ (R01975, EC 1.1.1.35). Catalysed by 3-hydroxyacyl-CoA dehydrogenase: HADH (101088327); enoyl-CoA hydratase / 3-hydroxyacyl-CoA dehydrogenase / 3,2-trans-enoyl-CoA isomerase: EHHADH.
- 2-Oxoglutarate => 2-Hydroxyglutarate. 2-Hydroxyglutarate + FAD <=> 2-Oxoglutarate + FADH2 (R03534, EC 1.1.99.2). Catalysed by 2-hydroxyglutarate dehydrogenase: L2HGDH (101094353).

Compounds on the reference map, across all species:
Pyruvate; Acetyl-CoA; L-Glutamate; 2-Oxoglutarate; Succinate; Succinyl-CoA; Fumarate; Methanol; Butanoyl-CoA; Acetoacetate; Acetone; Succinate semialdehyde; Butanoic acid; Acetoacetyl-CoA; 4-Aminobutanoate; (S)-3-Hydroxy-3-methylglutaryl-CoA; (R)-Malate; Diacetyl; (R)-Acetoin; Crotonoyl-CoA; 4-Hydroxybutanoic acid; (R)-3-Hydroxybutanoate; (S)-3-Hydroxybutanoyl-CoA; Maleic acid; Butanal; (S)-Acetoin; Propan-2-ol; Vinylacetyl-CoA; Glutaconyl-1-CoA; Butanoylphosphate; 2-Hydroxyglutarate; (R,R)-Butane-2,3-diol; (S,S)-Butane-2,3-diol; 2-Hydroxyglutaryl-CoA; (R)-3-Hydroxybutanoyl-CoA; (R)-3-((R)-3-Hydroxybutanoyloxy)butanoate; (S)-2-Acetolactate; 1-Butanol; Poly-beta-hydroxybutyrate; 3-Butynoate; 3-Butyn-1-al; 3-Butyn-1-ol; 4-Hydroxybutyryl-CoA; Methyl acetate; meso-2,3-Butanediol; Propane; Butane

This pathway is Butanoate metabolism - Felis catus (domestic cat).
KEGG pathway fca00650
Class: Metabolism > Carbohydrate metabolism

Modules complete in this genome:
- GABA (gamma-Aminobutyrate) shunt (M00027)

Related pathways:
- Glycolysis / Gluconeogenesis; Citrate cycle (TCA cycle); Alanine, aspartate and glutamate metabolism; Arginine and proline metabolism; Pyruvate metabolism; Vitamin B6 metabolism
